# RNA processing > pre-mRNA splicing > spliceosome-associated non-snRNP MOS4-associated complex (MAC) > associated components > component SYF2

Organism: Cenchrus purpureus
Source: MapMan bin assignment (PLAZA 5.0)

Genes assigned to this bin (5):
GWHGAORA015149, GWHGAORA028862, GWHGAORA057697, GWHGAORA033709, GWHGAORA015123

Identifier: 16.2.5.2.7
Parent bin: RNA processing > pre-mRNA splicing > spliceosome-associated non-snRNP MOS4-associated complex (MAC) > associated components
